Glycerophospholipid metabolism in Pseudomonas asplenii

Class: Membrane lipid metabolism. Proteins placed by automatic annotation (unreviewed entries).

Member: glycerol-3-phosphate dehydrogenase [NAD(P)(+)] (EC 1.1.1.94); glycerol-3-phosphate dehydrogenase (NAD(+)) (EC 1.1.1.8). Genes: gpsA (PF66_02960, A0A0N0E461), gpsA (SAMN05216598_5809, A0A1H2AG42)
  sn-glycerol 3-phosphate + NAD(+) = dihydroxyacetone phosphate + NADH + H(+) [RHEA:11092]
  sn-glycerol 3-phosphate + NADP(+) = dihydroxyacetone phosphate + NADPH + H(+) [RHEA:11096]
